# Solute transport > carrier-mediated transport > manganese/calcium cation transporter (BICAT)

Organism: Physcomitrium patens
Source: MapMan bin assignment (MapMan store resource 542)

Genes assigned to this bin (6):
pp3c8_14760v3.1 pp3c7_26970v3.1 pp3c2_28570v3.1 pp3c7_800v3.1 pp3c24_6730v3.1 pp3c9_26170v3.1

Identifier: 24.2.20
Parent bin: Solute transport > carrier-mediated transport
